# Riboflavin metabolism - Pigmentibacter sp. JX0631
KEGG pathway pij00740
Organism: Pigmentibacter sp. JX0631 (Prokaryotes > Bacteria > Bdellovibrionota > Pigmentibacter)
Genes are placed on KEGG's reference pathway by orthology. The organism may not use every step.
Class: Metabolism > Metabolism of cofactors and vitamins

Reactions
- 2,5-Diamino-6-(5-phospho-D-ribosylamino)pyrimidin-4(3H)-one => 5-Amino-6-(5'-phosphoribosylamino)uracil. 2,5-Diamino-6-(5-phospho-D-ribosylamino)pyrimidin-4(3H)-one + H2O <=> 5-Amino-6-(5'-phosphoribosylamino)uracil + Ammonia (R03459, EC 3.5.4.26). Catalysed by diaminohydroxyphosphoribosylaminopyrimidine deaminase / 5-amino-6-(5-phosphoribosylamino)uracil reductase: ribD (QEJ31_03745).
- 5-Amino-6-(5'-phosphoribosylamino)uracil => 5-Amino-6-(5'-phospho-D-ribitylamino)uracil. 5-Amino-6-(5'-phospho-D-ribitylamino)uracil + NADP+ <=> 5-Amino-6-(5'-phosphoribosylamino)uracil + NADPH + H+ (R03458, EC 1.1.1.193). Catalysed by diaminohydroxyphosphoribosylaminopyrimidine deaminase / 5-amino-6-(5-phosphoribosylamino)uracil reductase: ribD.
- 5-Amino-6-(1-D-ribitylamino)uracil + L-3,4-Dihydroxybutan-2-one 4-phosphate => 6,7-Dimethyl-8-(D-ribityl)lumazine. 5-Amino-6-(1-D-ribitylamino)uracil + L-3,4-Dihydroxybutan-2-one 4-phosphate <=> 6,7-Dimethyl-8-(D-ribityl)lumazine + 2 H2O + Orthophosphate (R04457, EC 2.5.1.78). Catalysed by 6,7-dimethyl-8-ribityllumazine synthase: ribH (QEJ31_07850).
- 6,7-Dimethyl-8-(D-ribityl)lumazine => Riboflavin. 2 6,7-Dimethyl-8-(D-ribityl)lumazine <=> Riboflavin + 5-Amino-6-(1-D-ribitylamino)uracil (R00066, EC 2.5.1.9). Catalysed by riboflavin synthase: QEJ31_10665.
- Riboflavin => FMN. ATP + Riboflavin <=> ADP + FMN (R00549, EC 2.7.1.26). Catalysed by riboflavin kinase / FMN adenylyltransferase: QEJ31_07990.
- FMN => FAD. ATP + FMN <=> Diphosphate + FAD (R00161, EC 2.7.7.2). Catalysed by riboflavin kinase / FMN adenylyltransferase: QEJ31_07990.
